Organism: Paucidesulfovibrio gracilis DSM 16080. Proteins placed by automatic annotation (unreviewed entries).

Sub-pathway: UDP-N-acetyl-alpha-D-glucosamine from N-acetyl-alpha-D-glucosamine 1-phosphate
Step 1 of 1: UDP-N-acetylglucosamine diphosphorylase (EC 2.7.7.23); glucosamine-1-phosphate N-acetyltransferase (EC 2.3.1.157). Genes: glmU (SAMN02745704_02164, A0A1T4XJL0)
  N-acetyl-alpha-D-glucosamine 1-phosphate + UTP + H(+) = UDP-N-acetyl-alpha-D-glucosamine + diphosphate [RHEA:13509]
  alpha-D-glucosamine 1-phosphate + acetyl-CoA = N-acetyl-alpha-D-glucosamine 1-phosphate + CoA + H(+) [RHEA:13725]

Pathway: UDP-N-acetyl-alpha-D-glucosamine biosynthesis (nucleotide-sugar biosynthesis) in Paucidesulfovibrio gracilis DSM 16080.
